GMP biosynthesis via salvage pathway in Nitrincola tibetensis

Class: Purine metabolism. Proteins placed by automatic annotation (unreviewed entries).

Sub-pathway: GMP from guanine
Step 1 of 1: hypoxanthine phosphoribosyltransferase (EC 2.4.2.8); xanthine phosphoribosyltransferase (EC 2.4.2.22). Genes: gpt (DN062_05155, A0A364NPC1)
  IMP + diphosphate = hypoxanthine + 5-phospho-alpha-D-ribose 1-diphosphate [RHEA:17973]
  GMP + diphosphate = guanine + 5-phospho-alpha-D-ribose 1-diphosphate [RHEA:25424]
  XMP + diphosphate = xanthine + 5-phospho-alpha-D-ribose 1-diphosphate [RHEA:10800]
